A KEGG organism pathway
Organism: Echinicola vietnamensis (Prokaryotes > Bacteria > Bacteroidota > Echinicola)
Projected from a reference pathway through KEGG orthologs, so not all of it need apply to this organism.

Reactions
UDP-N-acetyl-alpha-D-glucosamine => UDP-N-acetyl-3-(1-carboxyvinyl)-D-glucosamine. Phosphoenolpyruvate + UDP-N-acetyl-alpha-D-glucosamine <=> UDP-N-acetyl-3-(1-carboxyvinyl)-D-glucosamine + Orthophosphate (R00660, EC 2.5.1.7). Catalysed by UDP-N-acetylglucosamine 1-carboxyvinyltransferase: Echvi_0294.
UDP-N-acetyl-3-(1-carboxyvinyl)-D-glucosamine => UDP-N-acetylmuramate. UDP-N-acetylmuramate + NAD+ <=> UDP-N-acetyl-3-(1-carboxyvinyl)-D-glucosamine + NADH + H+ (R03191, EC 1.3.1.98). Catalysed by UDP-N-acetylmuramate dehydrogenase: Echvi_2977.
UDP-N-acetylmuramate => UDP-N-acetylmuramoyl-L-alanine. ATP + UDP-N-acetylmuramate + L-Alanine <=> ADP + Orthophosphate + UDP-N-acetylmuramoyl-L-alanine (R03193, EC 6.3.2.8). Catalysed by UDP-N-acetylmuramate--alanine ligase: Echvi_0309.
UDP-N-acetylmuramoyl-L-alanine => UDP-N-acetylmuramoyl-L-alanyl-D-glutamate. ATP + UDP-N-acetylmuramoyl-L-alanine + D-Glutamate <=> ADP + Orthophosphate + UDP-N-acetylmuramoyl-L-alanyl-D-glutamate (R02783, EC 6.3.2.9). Catalysed by UDP-N-acetylmuramoylalanine--D-glutamate ligase: Echvi_0312.
UDP-N-acetylmuramoyl-L-alanyl-gamma-D-glutamyl-L-lysine + D-Alanyl-D-alanine => UDPMurNAc(oyl-L-Ala-D-gamma-Glu-L-Lys-D-Ala-D-Ala). ATP + UDP-N-acetylmuramoyl-L-alanyl-gamma-D-glutamyl-L-lysine + D-Alanyl-D-alanine <=> ADP + Orthophosphate + UDPMurNAc(oyl-L-Ala-D-gamma-Glu-L-Lys-D-Ala-D-Ala) (R04573, EC 6.3.2.10). Catalysed by Alr-MurF fusion protein: Echvi_1490; UDP-N-acetylmuramoyl-tripeptide--D-alanyl-D-alanine ligase: Echvi_1889.
UDPMurNAc(oyl-L-Ala-D-gamma-Glu-L-Lys-D-Ala-D-Ala) + di-trans,poly-cis-Undecaprenyl phosphate => MurAc(oyl-L-Ala-D-gamma-Glu-L-Lys-D-Ala-D-Ala)-diphospho-undecaprenol. UDPMurNAc(oyl-L-Ala-D-gamma-Glu-L-Lys-D-Ala-D-Ala) + di-trans,poly-cis-Undecaprenyl phosphate <=> UMP + MurAc(oyl-L-Ala-D-gamma-Glu-L-Lys-D-Ala-D-Ala)-diphospho-undecaprenol (R05629, EC 2.7.8.13). Catalysed by phospho-N-acetylmuramoyl-pentapeptide-transferase: Echvi_0313.
MurAc(oyl-L-Ala-D-gamma-Glu-L-Lys-D-Ala-D-Ala)-diphospho-undecaprenol => Undecaprenyl-diphospho-N-acetylmuramoyl-(N-acetylglucosamine)-L-alanyl-gamma-D-glutamyl-L-lysyl-D-alanyl-D-alanine. MurAc(oyl-L-Ala-D-gamma-Glu-L-Lys-D-Ala-D-Ala)-diphospho-undecaprenol + UDP-N-acetyl-alpha-D-glucosamine <=> Undecaprenyl-diphospho-N-acetylmuramoyl-(N-acetylglucosamine)-L-alanyl-gamma-D-glutamyl-L-lysyl-D-alanyl-D-alanine + UDP (R05662, EC 2.4.1.227). Catalysed by UDP-N-acetylglucosamine--N-acetylmuramyl-(pentapeptide) pyrophosphoryl-undecaprenol N-acetylglucosamine transferase: Echvi_0310.
UDP-N-acetylmuramoyl-L-alanyl-D-glutamate => UDP-N-acetylmuramoyl-L-alanyl-gamma-D-glutamyl-meso-2,6-diaminopimelate. ATP + UDP-N-acetylmuramoyl-L-alanyl-D-glutamate + meso-2,6-Diaminoheptanedioate <=> ADP + Orthophosphate + UDP-N-acetylmuramoyl-L-alanyl-gamma-D-glutamyl-meso-2,6-diaminopimelate (R02788, EC 6.3.2.13). Catalysed by UDP-N-acetylmuramoyl-L-alanyl-D-glutamate--2,6-diaminopimelate ligase: Echvi_0314.
UDP-N-acetylmuramoyl-L-alanyl-gamma-D-glutamyl-meso-2,6-diaminopimelate + D-Alanyl-D-alanine => UDP-N-acetylmuramoyl-L-alanyl-D-glutamyl-6-carboxy-L-lysyl-D-alanyl-D-alanine. ATP + UDP-N-acetylmuramoyl-L-alanyl-gamma-D-glutamyl-meso-2,6-diaminopimelate + D-Alanyl-D-alanine <=> ADP + Orthophosphate + UDP-N-acetylmuramoyl-L-alanyl-D-glutamyl-6-carboxy-L-lysyl-D-alanyl-D-alanine (R04617, EC 6.3.2.10). Catalysed by Alr-MurF fusion protein: Echvi_1490; UDP-N-acetylmuramoyl-tripeptide--D-alanyl-D-alanine ligase: Echvi_1889.
UDP-N-acetylmuramoyl-L-alanyl-D-glutamyl-6-carboxy-L-lysyl-D-alanyl-D-alanine + di-trans,poly-cis-Undecaprenyl phosphate => Undecaprenyl-diphospho-N-acetylmuramoyl-L-alanyl-D-glutamyl-meso-2,6-diaminopimeloyl-D-alanyl-D-alanine. UDP-N-acetylmuramoyl-L-alanyl-D-glutamyl-6-carboxy-L-lysyl-D-alanyl-D-alanine + di-trans,poly-cis-Undecaprenyl phosphate <=> UMP + Undecaprenyl-diphospho-N-acetylmuramoyl-L-alanyl-D-glutamyl-meso-2,6-diaminopimeloyl-D-alanyl-D-alanine (R05630, EC 2.7.8.13). Catalysed by phospho-N-acetylmuramoyl-pentapeptide-transferase: Echvi_0313.
Undecaprenyl-diphospho-N-acetylmuramoyl-L-alanyl-D-glutamyl-meso-2,6-diaminopimeloyl-D-alanyl-D-alanine => Undecaprenyl-diphospho-N-acetylmuramoyl-(N-acetylglucosamine)-L-alanyl-D-glutamyl-meso-2,6-diaminopimeloyl-D-alanyl-D-alanine. Undecaprenyl-diphospho-N-acetylmuramoyl-L-alanyl-D-glutamyl-meso-2,6-diaminopimeloyl-D-alanyl-D-alanine + UDP-N-acetyl-alpha-D-glucosamine <=> Undecaprenyl-diphospho-N-acetylmuramoyl-(N-acetylglucosamine)-L-alanyl-D-glutamyl-meso-2,6-diaminopimeloyl-D-alanyl-D-alanine + UDP (R05032, EC 2.4.1.227). Catalysed by UDP-N-acetylglucosamine--N-acetylmuramyl-(pentapeptide) pyrophosphoryl-undecaprenol N-acetylglucosamine transferase: Echvi_0310.
UDP-N-acetyl-3-(1-carboxyvinyl)-D-glucosamine => UDP-N-acetylmuramate. UDP-N-acetylmuramate + NADP+ <=> UDP-N-acetyl-3-(1-carboxyvinyl)-D-glucosamine + NADPH + H+ (R03192, EC 1.3.1.98). Catalysed by UDP-N-acetylmuramate dehydrogenase: Echvi_2977.
D-Alanine <=> D-Alanyl-D-alanine. ATP + 2 D-Alanine <=> ADP + Orthophosphate + D-Alanyl-D-alanine (R01150, EC 6.3.2.4). Catalysed by D-alanine-D-alanine ligase: Echvi_0693.
trans,trans-Farnesyl diphosphate => di-trans,poly-cis-Undecaprenyl diphosphate. trans,trans-Farnesyl diphosphate + 8 Isopentenyl diphosphate <=> di-trans,poly-cis-Undecaprenyl diphosphate + 8 Diphosphate (R06447, EC 2.5.1.31). Catalysed by undecaprenyl diphosphate synthase: Echvi_0654.
di-trans,poly-cis-Undecaprenyl diphosphate => di-trans,poly-cis-Undecaprenyl phosphate. di-trans,poly-cis-Undecaprenyl diphosphate + H2O <=> di-trans,poly-cis-Undecaprenyl phosphate + Orthophosphate (R05627, EC 3.6.1.27). Catalysed by undecaprenyl-diphosphatase: Echvi_3275; undecaprenyl-diphosphatase: Echvi_3719.

Other genes on the map
Echvi_1154: monofunctional biosynthetic peptidoglycan transglycosylase [K03814; EC 2.4.99.28]
Echvi_0618: membrane carboxypeptidase/penicillin-binding protein [K05366; EC 2.4.99.28, 3.4.16.4]
Echvi_0311: bacterial cell division membrane protein [K03588; EC 2.4.99.28]
Echvi_1464: rod shape-determining protein RodA [K05837; EC 2.4.99.28]
Echvi_1465: penicillin-binding protein 2 [K05515; EC 3.4.16.4]
Echvi_0315: cell division protein FtsI/penicillin-binding protein 2 [K03587; EC 3.4.16.4]
Echvi_2231: D-alanyl-D-alanine carboxypeptidase (penicillin-binding protein 4) [K07259; EC 3.4.16.4, 3.4.21.-]
Echvi_3731: D-alanyl-D-alanine carboxypeptidase (penicillin-binding protein 4) [K07259; EC 3.4.16.4, 3.4.21.-]

This pathway is Peptidoglycan biosynthesis - Echinicola vietnamensis.
KEGG pathway evi00550
Class: Metabolism > Glycan biosynthesis and metabolism
